# Acarbose and validamycin biosynthesis - Neisseria mucosa FDAARGOS_260
KEGG pathway nsi00525
Organism: Neisseria mucosa FDAARGOS_260 (Prokaryotes > Bacteria > Betaproteobacteria > Neisseria)
Genes are placed on KEGG's reference pathway by orthology. The organism may not use every step.
Class: Metabolism > Biosynthesis of other secondary metabolites

[Reactions]
  D-Glucose 1-phosphate => dTDP-glucose. dTTP + D-Glucose 1-phosphate <=> Diphosphate + dTDP-glucose (R02328, EC 2.7.7.24). Catalysed by glucose-1-phosphate thymidylyltransferase: rfbA (A6J88_01390).
  dTDP-glucose => dTDP-4-oxo-6-deoxy-D-glucose. dTDP-glucose <=> dTDP-4-oxo-6-deoxy-D-glucose + H2O (R06513, EC 4.2.1.46). Catalysed by dTDP-glucose 4,6-dehydratase: rfbB (A6J88_01385).

[Compounds on the reference map, across all species]
D-Glucose 1-phosphate; dTDP-glucose; dTDP-4-amino-4,6-dideoxy-D-glucose; Acarbose; dTDP-4-oxo-6-deoxy-D-glucose; Validamycin A; 2-epi-5-epi-Valiolone; 2-epi-5-epi-Valiolone 7-phosphate; 5-epi-Valiolone 7-phosphate; 5-epi-Valiolone; 2-Keto-5-epi-valiolone; Valienone; Valienone 7-phosphate; Salbostatin; Cetoniacytone A; Validoxylamine A; alpha-D-Sedoheptulopyranose 7-phosphate; Acarbose 7IV-phosphate; 5-epi-Valiolol 7-phosphate; 1-epi-Valienol 7-phosphate; 1,7-Diphospho-1-epi-valienol; NDP-1-epi-valienol 7-phosphate; dTDP-acarviose-7-phosphate; 1-epi-Valienol 1-phosphate; NDP-1-epi-valienol; Salbostatin 6'-phosphate; Validamine 7-phosphate; Validone 7-phosphate; Validoxylamine A 7'-phosphate; 2-Amino-5-epi-valiolone; 2-Aminovalienone; Cetoniacytone B; Validamycin B; Valienol 1-phosphate; GDP-valienol; Valienol 7-phosphate

[Related pathways]
  Pentose phosphate pathway; Amino sugar and nucleotide sugar metabolism
